Organism: Rothia terrae. Proteins placed by automatic annotation (unreviewed entries).

Member: D-alanine--D-alanine ligase (EC 6.3.2.4). Genes: ddl (IDM49_04970, A0A7H2BG13)
  2 D-alanine + ATP = D-alanyl-D-alanine + ADP + phosphate + H(+) [RHEA:11224]
Member: UDP-N-acetylmuramate dehydrogenase (EC 1.3.1.98). Genes: murB (IDM49_02930, A0A7H2BEZ9)
  UDP-N-acetyl-alpha-D-muramate + NADP(+) = UDP-N-acetyl-3-O-(1-carboxyvinyl)-alpha-D-glucosamine + NADPH + H(+) [RHEA:12248]
Member: glutamate racemase (EC 5.1.1.3). Genes: murI (IDM49_04755, A0A7H2BFX8)
  L-glutamate = D-glutamate [RHEA:12813]
Member: UDP-N-acetylmuramoyl-L-alanine--D-glutamate ligase (EC 6.3.2.9). Genes: murD (IDM49_07545, A0A7H2BBR1)
  UDP-N-acetyl-alpha-D-muramoyl-L-alanine + D-glutamate + ATP = UDP-N-acetyl-alpha-D-muramoyl-L-alanyl-D-glutamate + ADP + phosphate + H(+) [RHEA:16429]
Member: UDP-N-acetylglucosamine 1-carboxyvinyltransferase (EC 2.5.1.7). Genes: murA (IDM49_04955, A0A7H2BG10)
  phosphoenolpyruvate + UDP-N-acetyl-alpha-D-glucosamine = UDP-N-acetyl-3-O-(1-carboxyvinyl)-alpha-D-glucosamine + phosphate [RHEA:18681]
Member: UDP-N-acetylmuramate--L-alanine ligase (EC 6.3.2.8). Genes: murC (IDM49_07530, A0A7H2BBQ8)
  UDP-N-acetyl-alpha-D-muramate + L-alanine + ATP = UDP-N-acetyl-alpha-D-muramoyl-L-alanine + ADP + phosphate + H(+) [RHEA:23372]
Member: UDP-N-acetylmuramoyl-tripeptide--D-alanyl-D-alanine ligase (EC 6.3.2.10). Genes: murF (IDM49_07555, A0A7H2BBR3)
  D-alanyl-D-alanine + UDP-N-acetyl-alpha-D-muramoyl-L-alanyl-gamma-D-glutamyl-meso-2,6-diaminopimelate + ATP = UDP-N-acetyl-alpha-D-muramoyl-L-alanyl-gamma-D-glutamyl-meso-2,6-diaminopimeloyl-D-alanyl-D-alanine + ADP + phosphate + H(+) [RHEA:28374]
Member: phospho-N-acetylmuramoyl-pentapeptide-transferase (EC 2.7.8.13). Genes: mraY (IDM49_07550, A0A7H2BBR2)
  UDP-N-acetyl-alpha-D-muramoyl-L-alanyl-gamma-D-glutamyl-meso-2,6-diaminopimeloyl-D-alanyl-D-alanine + di-trans,octa-cis-undecaprenyl phosphate = di-trans,octa-cis-undecaprenyl diphospho-N-acetyl-alpha-D-muramoyl-L-alanyl-D-glutamyl-meso-2,6-diaminopimeloyl-D-alanyl-D-alanine + UMP [RHEA:28386]
Member: undecaprenyldiphospho-muramoylpentapeptide beta-N-acetylglucosaminyltransferase (EC 2.4.1.227). Genes: murG (IDM49_07535, A0A7H2BBQ9)
  di-trans,octa-cis-undecaprenyl diphospho-N-acetyl-alpha-D-muramoyl-L-alanyl-D-glutamyl-meso-2,6-diaminopimeloyl-D-alanyl-D-alanine + UDP-N-acetyl-alpha-D-glucosamine = di-trans,octa-cis-undecaprenyl diphospho-[N-acetyl-alpha-D-glucosaminyl-(1->4)]-N-acetyl-alpha-D-muramoyl-L-alanyl-D-glutamyl-meso-2,6-diaminopimeloyl-D-alanyl-D-alanine + UDP + H(+) [RHEA:31227]
Member: lipid II isoglutaminyl synthase (glutamine-hydrolyzing) (EC 6.3.5.13); glutaminase (EC 3.5.1.2). Genes: gatD (IDM49_05975, A0A7H2BAY3)
  beta-D-GlcNAc-(1->4)-Mur2Ac(oyl-L-Ala-gamma-D-Glu-L-Lys-D-Ala-D-Ala)-di-trans,octa-cis-undecaprenyl diphosphate + L-glutamine + ATP + H2O = beta-D-GlcNAc-(1->4)-Mur2Ac(oyl-L-Ala-D-isoglutaminyl-L-Lys-D-Ala-D-Ala)-di-trans,octa-cis-undecaprenyl diphosphate + L-glutamate + ADP + phosphate + H(+) [RHEA:57928]
  L-glutamine + H2O = L-glutamate + NH4(+) [RHEA:15889]
Member: lipid II isoglutaminyl synthase (glutamine-hydrolyzing) (EC 6.3.5.13). Genes: murT (IDM49_05970, A0A7H2BAY2)
  beta-D-GlcNAc-(1->4)-Mur2Ac(oyl-L-Ala-gamma-D-Glu-L-Lys-D-Ala-D-Ala)-di-trans,octa-cis-undecaprenyl diphosphate + L-glutamine + ATP + H2O = beta-D-GlcNAc-(1->4)-Mur2Ac(oyl-L-Ala-D-isoglutaminyl-L-Lys-D-Ala-D-Ala)-di-trans,octa-cis-undecaprenyl diphosphate + L-glutamate + ADP + phosphate + H(+) [RHEA:57928]
  beta-D-GlcNAc-(1->4)-Mur2Ac(oyl-L-Ala-gamma-D-Glu-L-Lys-D-Ala-D-Ala)-di-trans,octa-cis-undecaprenyl diphosphate + ATP = beta-D-GlcNAc-(1->4)-Mur2Ac(oyl-L-Ala-gamma-D-O-P-Glu-L-Lys-D-Ala-D-Ala)-di-trans,octa-cis-undecaprenyl diphosphate + ADP [RHEA:59488]
  beta-D-GlcNAc-(1->4)-Mur2Ac(oyl-L-Ala-gamma-D-O-P-Glu-L-Lys-D-Ala-D-Ala)-di-trans,octa-cis-undecaprenyl diphosphate + NH4(+) = beta-D-GlcNAc-(1->4)-Mur2Ac(oyl-L-Ala-D-isoglutaminyl-L-Lys-D-Ala-D-Ala)-di-trans,octa-cis-undecaprenyl diphosphate + phosphate + H(+) [RHEA:57932]
Other members. Genes: murE (IDM49_07560, A0A7H2BBR4), IDM49_08970 (A0A7H2BCG0)

Pathway: peptidoglycan biosynthesis (cell wall biogenesis) in Rothia terrae.
